Organism: Mus musculus (translated from human by orthology)
Evidence: text mining, prediction, high-throughput screens or automatic expansion of pathway diagrams; not curated as such by hand

Text-mined or predicted regulation:
- Transcription factors without a cited paper, each regulates transcription of [this gene product]: Ar, Myc, Spi1 [RegNetwork, TRED, DoRothEA confidence D]; Ctcf, E2f4, Esr1, Ets1, Hnf4a, Mitf, Stat1, Tfap2c, Znf263 [PAZAR, DoRothEA confidence D]; Egr1 [ENCODE-proximal, PAZAR, DoRothEA confidence D]; Nrf1 [ENCODE-proximal]

Target: Gatd3
Identifier: Q9D172
Protein name: Glutamine amidotransferase-like class 1 domain-containing protein 3, mitochondrial